Beta-alanine biosynthesis in Raphidocelis subcapitata

Class: Amino-acid biosynthesis. Proteins placed by automatic annotation (unreviewed entries).

Other members. Genes: Rsub_09857 (A0A2V0PHJ1)
